Organism: Trochodendron aralioides
Source: MapMan bin assignment (PLAZA 5.0)

Genes assigned to this bin (15):
TAR381G0909 TAR383G0877 TAR376G0302 TAR629G0621 TAR381G0048 TAR371G0534 TAR627G0044 TAR374G0924 TAR376G0656 TAR626G0699 TAR371G0772 TAR625G0343 TAR628G1228 TAR622G0449 TAR628G1635

MapMan bin: Protein modification > phosphorylation > TKL protein kinase superfamily > protein kinase (LRR-II)
Identifier: 18.4.1.2
Parent bin: Protein modification > phosphorylation > TKL protein kinase superfamily
